# Neuroactive ligand-receptor interaction - Betta splendens (Siamese fighting fish)
KEGG pathway bspl04080
Organism: Betta splendens (Siamese fighting fish) (Eukaryotes > Animals > Fishes > other Teleostei)
Derived from the reference map by orthology, which does not show that the pathway is active here.
Class: Environmental Information Processing > Signaling molecules and interaction

## Interactions and regulation (reference wiring, genes placed by orthology)
Acetylcholine activates chrm3b group (chrm3b, chrm2a, chrm3a, chrm4b, chrm5a, chrm5b, 114857944 [CHRM2], 114843475 [CHRM4]).
L-Adrenaline/L-Noradrenaline activates adra1aa group (adra1aa, adra1ab, adra1bb, adra1d, adra2a, adra2b, adra2c, adra2db, adrb1, adrb2a, adrb3a, 114869456 [ADRA1B], 114866952 [ADRA2B], 114844655 [ADRA2C], 114852360 [ADRA2C], 114869155 [ADRB2]).
Dopamine activates drd2l group (drd2l, drd2a, drd3, drd4b, 114864750 [DRD1], 114857344 [DRD2], 114853483 [DRD3], 114857032 [DRD4]).
ghrl activates ghsra.
114849221 [POMC]/114851167 [POMC] activates mc1r/mc2r/mc4r.
zmp:0000001088 group (zmp:0000001088, f2, plg, 114842685 [PRSS1_2_3], 114842686 [PRSS1_2_3], 114842687 [PRSS1_2_3], 114843100 [PRSS1_2_3], 114843389 [PRSS1_2_3], 114843394 [PRSS1_2_3], 114843554 [PRSS1_2_3], 114855386 [PRSS1_2_3], 114855387 [PRSS1_2_3], 114859285 [PRSS1_2_3], 114861587 [PRSS1_2_3], 114861591 [PRSS1_2_3], 114861599 [PRSS1_2_3], 114861656 [PRSS1_2_3], 114861690 [PRSS1_2_3], 114865962 [PRSS1_2_3], 114866510 [PRSS1_2_3], 114866622 [PRSS1_2_3], 121201653 [PRSS1_2_3], 121201851 [PRSS1_2_3], 121201868 [PRSS1_2_3], 114849362 [PLG], 114849364 [PLG], 114849371 [PLG]) activates f2r group (f2r, f2rl1.1, f2rl1.2, f2rl2, 114867200 [F2R], 114866719 [F2RL2]).
114858804 [UTS2] activates uts2r3 group (uts2r3, uts2r1, uts2r4, 114845310 [UTS2R]).
avp activates avpr1aa group (avpr1aa, avpr2b.1, avpr2aa, avpr2l, 121201634 [AVPR1A], 114855584 [AVPR2]).
Anandamide/2-Arachidonoylglycerol activates cnr1/cnr2/114848834 [CNR1].
2-Acetyl-1-alkyl-sn-glycero-3-phosphocholine activates ptafr.
calca group (calca, adma, 114857346 [ADM], 114862987 [IAPP]) activates calcr group (calcr, calcrla, calcrlb, calcrl2).
crhb group (crhb, ucn1, ucn3l, 114844503 [CRH], 114856221 [UCN2_3]) activates crhr1/crhr2/114845891 [CRHR1].
Calcitonin activates calcr group.
lypd6 activates chrna1 group (chrna1, chrna2b, chrna3, chrna5, chrna6, chrna7a, chrna8, chrna11, chrna9a, chrna10a, chrnb1l, chrnb1, chrnb2, chrnb5a, chrnb3a, chrnb4, chrnd, chrne, chrng, 114851176 [CHRNA2], 114858858 [CHRNA4], 114864843 [CHRNA6], 114843655 [CHRNA7], 114864806 [CHRNA7], 114864407 [CHRNA9], 114870051 [CHRNA10], 114864840 [CHRNB2], 114864844 [CHRNB3]).
N-Acetylaspartylglutamate activates grin1b group (grin1b, grin1a, grin2aa, grin2bb, grin2ca, grin2db, grin2da, grin3a, grin3bb, 114860140 [GRIN2B], 114845782 [GRIN2C], 114848193 [GRIN3B]).
4-Aminobutanoate activates gabra5 group (gabra5, gabra6a, gabra4, gabra3, gabra6b, gabra1, gabrb3, gabrb2a, gabrd, gabrg1, gabrg2, gabrp, gabrzb, gabrr2a, gabrr3a, gabrb4, 114864290 [GABRA], 114867313 [GABRA], 114867274 [GABRB], 114869390 [GABRB], 114853201 [GABRG], 114867345 [GABRG], 114848831 [GABRR], 114852886 [GABRR]).
Acetylcholine activates chrna1 group.
Serotonin activates htr1fa group (htr1fa, htr1d, htr1b, htr1aa, htr1ab, htr2cl1, htr2b, htr4, htr5ab, htr6, htr7c, 114843428 [HTR1], 114849468 [HTR1], 114850001 [HTR1], 114847567 [HTR2], 114859780 [HTR4], 114864623 [HTR4], si:dkey-247m21.3, 114870502 [HTR7]).
Histamine activates hrh1 group (hrh1, hrh2b, 114863912 [HRH2], 114844272 [HRH3]).
Tyramine/Tryptamine/Octopamine activates 114858179 [TAAR].
npffl/npvf activates npffr1l2 group (npffr1l2, npffr2a, 114863002 [NPFFR2], 114867418 [NPFFR2]).
prlh2 activates prlh2r group (prlh2r, prlhr2a, 114866813 [PRLHR], si:dkey-202l22.3).
pmchl activates mchr1a/mchr2b.
gnrh2 activates gnrhr1/114843317 [GNRHR]/114852635 [GNRHR].
trh activates trhra group (trhra, trhr2, trhrb, 114858998 [TRHR]).
gcgb/114865985 [GCG] activates gcgrb/gcgra/114845719 [GCGR].
gcgb/114865985 [GCG] activates 114846347 [GLP2R].
ATP/UTP/ADP activates p2rx2 group (p2rx2, p2rx3b, p2rx3a, p2rx4b, p2rx5, p2rx7).
L-Glutamate activates gria1a group (gria1a, gria2b, gria3b, gria3a, gria4a, gria4b, grik1a, grik2, grik3, grik4, grik5, grid1b, grid1a, grid2, grin1b, grin1a, grin2aa, grin2bb, grin2ca, grin2db, grin2da, grin3a, grin3bb, 114869096 [GRIA1], 114851284 [GRIA2], 114868427 [GRIK1], 114849248 [GRIK2], 114866081 [GRIK5], 114860140 [GRIN2B], 114845782 [GRIN2C], 114848193 [GRIN3B]).
L-Aspartate activates gria1a group.
L-Cysteate activates gria1a group.
L-Homocysteic acid activates gria1a group.
agt activates agtr1b/114864431 [AGTR2].
apln activates aplnr2/aplnra/114866825 [APLNR].
npy group (npy, pyyb, pyya, 114842492 [NPY]) activates npy8br group (npy8br, npy8ar, npy2rl, npy2r, npy7r, gpr83, 114841757 [NPY4R]).
npb/114861069 [NPB] activates npbwr2b.
cga activates fshr.
lhb/cga activates lhcgr/114870537 [LHCGR].
cga activates tshr/114867237 [TSHR].
gpha2/gphb5/114865691 [GPHB5] activates tshr/114867237 [TSHR].
Melatonin activates mtnr1aa group (mtnr1aa, mtnr1al, mtnr1c, mtnr1ba, mtnr1bb).
1-Acyl-sn-glycerol 3-phosphate activates lpar1 group (lpar1, lpar2b, lpar2a, lpar3).
ghrh activates ghrhrl.
pth2/121202326 [PTH] activates pth1r/pth3r/pth2ra.
adcyap1b/114854356 [ADCYAP] activates adcyap1r1a/adcyap1r1b.
Glycine activates glra1 group (glra1, glra2, glrbb, 114851778 [GLRB]).
beta-Alanine activates glra1 group.
Taurine activates glra1 group.
N-Arachidonyldopamine activates trpv1.
nmbb/grp activates nmbr.
kng1 activates 114850161 [BDKRB2].
Bombesin activates nmbr.
nts activates ntsr1.
pdyn group (pdyn, 114849221 [POMC], 114851167 [POMC], 114845121 [PENK]) activates oprd1b group (oprd1b, oprd1a, oprk1, oprm1, oprl1, 114854396 [OPRK1]).
Morphine activates oprd1b group.
Endomorphin-1/Endomorphin-2 activates oprd1b group.
Prostaglandin E2 activates ptger1c group (ptger1c, ptger2a, ptger3, ptger4c, ptger4a, ptger4b, 114860239 [PTGER1], 114860710 [PTGER1], 114850065 [PTGER2], 114853864 [PTGER4]).
Sphingosine 1-phosphate/Sphinganine 1-phosphate activates s1pr1 group (s1pr1, s1pr3a, s1pr2, s1pr4, s1pr5a, s1pr5b, 114866660 [S1PR3]).
Leukotriene B4 activates ltb4r group (ltb4r, ltb4r2b, 114850079 [LTB4R1], si:dkey-148a17.6, 114852783 [LTB4R1]).
vip activates ghrhra/ghrhrb/vipr1b.
N-Oleoyldopamine activates trpv1.
Anandamide activates trpv1.
Porphyrin activates tspo.
Palmitoylethanolamide activates trpv1.
c5 activates c5ar1.
114862916 [OXT] activates oxtra/114856370 [OXTR].
sst1.2 group (sst1.2, sst1.1, sst7, 114843991 [SST]) activates sstr1b/sstr3a/114862321 [SSTR3].
hcrt activates hcrtr2.
Prostaglandin F2alpha activates ptgfr.
Prostaglandin I2 activates ptgir.
Thromboxane A2 activates tbxa2r.
rln3b group (rln3b, rln3a, rln1, insl3, insl5a, 114844071 [INSL5]) activates rxfp1 group (rxfp1, rxfp2a, rxfp3.3a1, rxfp3.2b, rxfp3.3b, rxfp3, 114844567 [RXFP3], 114852511 [RXFP3], 114865362 [RXFP3]).
L-Glutamate/L-Aspartate/L-Cysteate activates grm1b group (grm1b, grm1a, grm2b, grm2a, grm3, grm5b, grm5a, grm6b, grm8b, grm8a, 114858455 [GRM7]).
gh1/smtla activates ghra/ghrb/114851147 [GHR].
Cortisol activates nr3c1/114870082 [NR3C1].
Triiodothyronine/Thyroxine activates thrab/thrb/114860635 [THRA].
edn1 group (edn1, edn2, edn3b, 114843300 [EDN2], si:ch211-202p1.5, 114856323 [EDN3]) activates ednraa group (ednraa, ednrba, ednrbb, 114868681 [EDNRA], 114864499 [EDNRB]).
gal activates galr1a group (galr1a, galr1b, galr2b, 114859345 [GALR1], 114857611 [GALR2]).
spx/114857133 [SPX] activates galr1a group.
tac1/114843255 [TAC1] activates tacr1a/114866966 [TACR1].
tac1/114843255 [TAC1] activates tacr2.
tac3a activates tacr3l/tacr3a.
Adenosine activates adora1b group (adora1b, adora2aa, adora2ab, adora2b, 114856111 [ADORA1], 114848532 [ADORA3]).
ATP/UTP/ADP activates p2ry2.1 group (p2ry2.1, p2ry1, p2ry4, lpar6a, p2ry10, p2ry8, 114857607 [P2RY1], si:dkey-6n21.13, 114867705 [P2RY6], 114869636 [LPAR6], 114868230 [P2RY13], 114868558 [P2RY13], 114868588 [P2RY13]).
Leukotriene C4/Leukotriene D4/Leukotriene E4 activates cysltr1/114851258 [CYSLTR1].
4-Aminobutanoate activates gabbr1a group (gabbr1a, gabbr2, gabbr1b, gpr156, 114843627 [GABBR]).
114862949 [LEP] activates lepr.
prl/prl2 activates prlra.
Progesterone activates pgrmc2/pgrmc1.
Progesterone activates pgrmc2/pgrmc1.

## Genes
114842685: trypsin-like [K01312; EC 3.4.21.4]
114842686: trypsin-1-like [K01312; EC 3.4.21.4]
114842687: trypsin-2-like [K01312; EC 3.4.21.4]
114843100: trypsin-3 [K01312; EC 3.4.21.4]
114843389: trypsin-3-like [K01312; EC 3.4.21.4]
114843394: trypsin-3-like [K01312; EC 3.4.21.4]
114843554: trypsin-3-like [K01312; EC 3.4.21.4]
114855386: trypsin-like isoform X2 [K01312; EC 3.4.21.4]
114855387: serine protease 1-like [K01312; EC 3.4.21.4]
114859285: trypsin I-P1-like [K01312; EC 3.4.21.4]
zmp:0000001088 (114859286): trypsin-3 [K01312; EC 3.4.21.4]
114861587: trypsin-like [K01312; EC 3.4.21.4]
114861591: trypsin-like [K01312; EC 3.4.21.4]
114861599: granzyme F-like isoform X1 [K01312; EC 3.4.21.4]
114861656: serine protease 27-like [K01312; EC 3.4.21.4]
114861690: kallikrein-7-like [K01312; EC 3.4.21.4]
114865962: chymase-like isoform X1 [K01312; EC 3.4.21.4]
114866510: alpha-fibrinogenase albofibrase-like [K01312; EC 3.4.21.4]
114866622: uncharacterized protein LOC114866622 [K01312; EC 3.4.21.4]
121201653: granzyme F-like [K01312; EC 3.4.21.4]
121201851: kallikrein 1-related peptidase b11-like [K01312; EC 3.4.21.4]
121201868: kallikrein 1-related peptidase b11-like [K01312; EC 3.4.21.4]
f2 (114845787): prothrombin [K01313; EC 3.4.21.5]
plg (114849358): plasminogen isoform X1 [K01315; EC 3.4.21.7]
114849362: plasminogen-like [K01315; EC 3.4.21.7]
114849364: plasminogen-like [K01315; EC 3.4.21.7]
114849371: apolipoprotein(a)-like [K01315; EC 3.4.21.7]
kng1 (114853451): kininogen-1 isoform X1 [K03898]
f2r (114862101): coagulation factor II (thrombin) receptor [K03914]
114867200: coagulation factor II (thrombin) receptor [K03914]
114850161: B2 bradykinin receptor-like [K03916]
114851133: complement C3-like isoform X1 [K03990]
114851145: complement C3-like isoform X1 [K03990]
114851158: complement C3-like [K03990]
114851165: complement C3-like isoform X1 [K03990]
114852270: complement C3-like isoform X1 [K03990]
114853922: complement C3-like isoform X1 [K03990]
c5 (114861586): complement component 5 [K03994]
c5ar1 (114868504): C5a anaphylatoxin chemotactic receptor 1 [K04010]
chrm3b (114845984): muscarinic acetylcholine receptor M1 [K04129]
114857944: muscarinic acetylcholine receptor M2 [K04130]
chrm2a (114863009): muscarinic acetylcholine receptor M2 [K04130]
chrm3a (114841849): muscarinic acetylcholine receptor M3 [K04131]
114843475: muscarinic acetylcholine receptor M4 [K04132]
chrm4b (114857687): muscarinic acetylcholine receptor M4 [K04132]
chrm5a (114848131): muscarinic acetylcholine receptor M5 [K04133]
chrm5b (114849504): muscarinic acetylcholine receptor M5 [K04133]
adra1aa (114863187): adrenergic receptor alpha-1A [K04135]
adra1ab (114867188): adrenergic receptor alpha-1A [K04135]
adra1bb (114864622): adrenergic receptor alpha-1B [K04136]
114869456: adrenergic receptor alpha-1B [K04136]
adra1d (114859778): adrenergic receptor alpha-1D [K04137]
adra2a (114868907): adrenergic receptor alpha-2A [K04138]
adra2b (114861549): adrenergic receptor alpha-2B [K04139]
114866952: adrenergic receptor alpha-2B [K04139]
114844655: adrenergic receptor alpha-2C [K04140]
114852360: adrenergic receptor alpha-2C [K04140]
adra2c (114856932): adrenergic receptor alpha-2C [K04140]
adra2db (114864074): adrenergic receptor alpha-2C [K04140]
adrb1 (114845577): adrenergic receptor beta-1 [K04141]
adrb2a (114864601): adrenergic receptor beta-2 [K04142]
114869155: adrenergic receptor beta-2 [K04142]
adrb3a (114863160): adrenergic receptor beta-3 [K04143]
114864750: D(1) dopamine receptor [K04144]
drd2l (114843603): dopamine receptor D2 [K04145]
114857344: dopamine receptor D2 [K04145]
drd2a (114868474): dopamine receptor D2 [K04145]
drd3 (114853454): D(3) dopamine receptor isoform X2 [K04146]
114853483: D(3) dopamine receptor-like isoform X2 [K04146]
drd4b (114851851): dopamine receptor D4 [K04147]
114857032: dopamine receptor D4 [K04147]
hrh1 (114855021): histamine receptor H1 [K04149]
114863912: histamine receptor H2 [K04150]
hrh2b (114869421): histamine receptor H2 [K04150]
114844272: histamine H3 receptor-like [K04151]
114843428: 5-hydroxytryptamine receptor 1 [K04153]
htr1fa (114847317): 5-hydroxytryptamine receptor 1 [K04153]
htr1d (114848846): 5-hydroxytryptamine receptor 1 [K04153]
htr1b (114848847): 5-hydroxytryptamine receptor 1 [K04153]
114849468: 5-hydroxytryptamine receptor 1 [K04153]
114850001: 5-hydroxytryptamine receptor 1 [K04153]
htr1aa (114862469): 5-hydroxytryptamine receptor 1 [K04153]
htr1ab (114866561): 5-hydroxytryptamine receptor 1 [K04153]
114847567: 5-hydroxytryptamine receptor 2 [K04157]
htr2cl1 (114847733): 5-hydroxytryptamine receptor 2 [K04157]
htr2b (114853746): 5-hydroxytryptamine receptor 2 [K04157]
114859780: 5-hydroxytryptamine receptor 4 [K04160]
114864623: 5-hydroxytryptamine receptor 4 [K04160]
htr4 (114864632): 5-hydroxytryptamine receptor 4 [K04160]
si:dkey-247m21.3 (114867232): 5-hydroxytryptamine receptor 4 [K04160]
htr5ab (114854542): 5-hydroxytryptamine receptor 5 [K04161]
htr6 (114858963): 5-hydroxytryptamine receptor 6 [K04162]
htr7c (114861793): 5-hydroxytryptamine receptor 7 [K04163]
114870502: 5-hydroxytryptamine receptor 7 [K04163]
agtr1b (114854618): angiotensin II receptor type 1 [K04166]
114864431: angiotensin II receptor type 2 [K04167]
nmbr (114849998): neuromedin B receptor [K04168]
aplnr2 (114857891): apelin receptor [K04174]
aplnra (114863198): apelin receptor [K04174]
114866825: apelin receptor [K04174]
cckbra (114846432): cholecystokinin A receptor [K04194]
cckbrb (114847769): cholecystokinin A receptor [K04194]
cckar (114866497): cholecystokinin A receptor [K04194]
ednraa (114858493): endothelin receptor type A [K04197]
114868681: endothelin receptor type A [K04197]
ednrba (114844453): endothelin receptor Ba [K04198]
ednrbb (114847217): endothelin receptor type B [K04198]
114864499: endothelin receptor type B [K04198]
mc1r (114852437): melanocyte-stimulating hormone receptor [K04199]
mc2r (114843173): melanocortin 2 receptor [K04200]
mc4r (114853319): melanocortin 4 receptor [K04202]
npy8br (114862326): neuropeptide Y receptor type 1 [K04204]
npy8ar (114866971): neuropeptide Y receptor type 1 [K04204]
npy2rl (114851260): neuropeptide Y receptor type 2 [K04205]
npy2r (114862012): neuropeptide Y receptor type 2 [K04205]
npy7r (114864749): neuropeptide Y receptor type 2 [K04205]
114841757: neuropeptide Y receptor type 4 [K04206]
gpr83 (114859288): G protein-coupled receptor 83 [K04210]
ntsr1 (114859175): neurotensin receptor 1 [K04211]
oprd1b (114843608): delta-type opioid receptor [K04213]
oprd1a (114865890): delta-type opioid receptor [K04213]
oprk1 (114844889): kappa-type opioid receptor [K04214]
114854396: kappa-type opioid receptor [K04214]
oprm1 (114841833): mu-type opioid receptor [K04215]
oprl1 (114858826): nociceptin receptor [K04216]
sstr1b (114849357): somatostatin receptor 1 [K04217]
sstr3a (114861046): somatostatin receptor 3 [K04219]
114862321: somatostatin receptor 3 [K04219]
tacr1a (114862785): tachykinin receptor 1 [K04222]
114866966: tachykinin receptor 1 [K04222]
tacr2 (114852124): tachykinin receptor 2 [K04223]
tacr3l (114854709): tachykinin receptor 3 [K04224]
tacr3a (114859281): tachykinin receptor 3 [K04224]
avpr1aa (114857814): arginine vasopressin receptor 1A [K04226]
121201634: arginine vasopressin receptor 1A [K04226]
114855584: arginine vasopressin receptor 2 [K04228]
avpr2b.1 (114856057): arginine vasopressin receptor 2 [K04228]
avpr2aa (114859146): arginine vasopressin receptor 2 [K04228]
avpr2l (114862622): arginine vasopressin receptor 2 [K04228]
oxtra (114856105): oxytocin receptor [K04229]
114856370: oxytocin receptor [K04229]
galr1a (114842520): galanin receptor 1 [K04230]
galr1b (114852384): galanin receptor 1 [K04230]
114859345: galanin receptor 1 [K04230]
114857611: galanin receptor 2 [K04231]
galr2b (114860053): galanin receptor 2 [K04231]
f2rl1.1 (114867201): coagulation factor II (thrombin) receptor-like 1 [K04234]
f2rl1.2 (114867338): coagulation factor II (thrombin) receptor-like 1 [K04234]
f2rl2 (114862102): coagulation factor II (thrombin) receptor-like 2 [K04235]
114866719: coagulation factor II (thrombin) receptor-like 2 [K04235]
hcrtr2 (114841759): hypocretin (orexin) receptor 2 [K04239]
npffr1l2 (114862963): neuropeptide FF receptor 1 [K04240]
uts2r3 (114843524): urotensin 2 receptor [K04241]
114845310: urotensin 2 receptor [K04241]
uts2r1 (114846137): urotensin 2 receptor [K04241]
uts2r4 (114861340): urotensin 2 receptor [K04241]
fshr (114845455): follicle stimulating hormone receptor [K04247]
lhcgr (114870534): lutropin-choriogonadotropic hormone receptor [K04248]
114870537: lutropin-choriogonadotropic hormone receptor [K04248]
tshr (114849697): thyrotropin receptor [K04249]
114867237: thyrotropin receptor [K04249]
114860239: prostaglandin E receptor 1 [K04258]
ptger1c (114860369): prostaglandin E receptor 1 [K04258]
114860710: prostaglandin E receptor 1 [K04258]
114850065: prostaglandin E receptor 2 [K04259]
ptger2a (114850796): prostaglandin E receptor 2 [K04259]
ptger3 (114853873): prostaglandin E receptor 3 [K04260]
ptger4c (114845141): prostaglandin E receptor 4 [K04261]
114853864: prostaglandin E receptor 4 [K04261]
ptger4a (114862999): prostaglandin E receptor 4 [K04261]
ptger4b (114867247): prostaglandin E receptor 4 [K04261]
ptgfr (114853751): prostaglandin F receptor [K04262]
ptgir (114867788): prostacyclin receptor [K04263]
tbxa2r (114853790): thromboxane A2 receptor [K04264]
114856111: adenosine receptor A1-like [K04265]
adora1b (114858471): adenosine receptor A1b [K04265]
adora2aa (114862563): adenosine receptor A2a [K04266]
adora2ab (114866402): adenosine receptor A2a [K04266]
adora2b (114870070): adenosine receptor A2b [K04267]
114848532: adenosine receptor A3 [K04268]
p2ry2.1 (114867611): P2Y purinoceptor 2 [K04269]
114857607: uracil nucleotide/cysteinyl leukotriene receptor-like [K04270]
p2ry1 (114868499): P2Y purinoceptor 1 [K04270]
p2ry4 (114863925): P2Y purinoceptor 4 [K04271]
si:dkey-6n21.13 (114866903): P2Y purinoceptor 4 [K04271]
114867705: P2Y purinoceptor 6 [K04272]
lpar6a (114868534): lysophosphatidic acid receptor 6 [K04273]
114869636: lysophosphatidic acid receptor 6 [K04273]
p2ry10 (114864803): P2Y purinoceptor 10 [K04274]
114848834: cannabinoid receptor 1 [K04277]
cnr1 (114849896): cannabinoid receptor 1 [K04277]
cnr2 (114842776): cannabinoid receptor 2 [K04278]
ptafr (114848839): platelet-activating factor receptor [K04279]
114843317: gonadotropin-releasing hormone II receptor-like [K04280]
114852635: LOW QUALITY PROTEIN: putative gonadotropin-releasing hormone II receptor [K04280]
gnrhr1 (114865234): gonadotropin releasing hormone receptor 1 isoform X1 [K04280]
trhra (114843656): thyrotropin-releasing hormone receptor [K04282]
trhr2 (114857569): thyrotropin-releasing hormone receptor [K04282]
114858998: thyrotropin-releasing hormone receptor [K04282]
trhrb (114865636): thyrotropin-releasing hormone receptor [K04282]
ghsra (114848973): growth hormone secretagogue receptor [K04284]
mtnr1aa (114860396): melatonin receptor type 1A [K04285]
mtnr1al (114864251): melatonin receptor type 1A [K04285]
mtnr1c (114864322): melatonin receptor type 1A [K04285]
mtnr1ba (114867638): melatonin receptor type 1B [K04286]
mtnr1bb (114868935): melatonin receptor type 1B [K04286]
s1pr1 (114853147): sphingosine 1-phosphate receptor 1 [K04288]
lpar1 (114867175): lysophosphatidic acid receptor 1 [K04289]
s1pr3a (114853658): sphingosine 1-phosphate receptor 3 [K04290]
114866660: sphingosine 1-phosphate receptor 3 [K04290]
lpar2b (114858946): lysophosphatidic acid receptor 2 [K04291]
lpar2a (114860982): lysophosphatidic acid receptor 2 [K04291]
s1pr2 (114860106): sphingosine 1-phosphate receptor 2 [K04292]
s1pr4 (114854683): sphingosine 1-phosphate receptor 4 [K04293]
lpar3 (114854455): lysophosphatidic acid receptor 3 [K04294]
s1pr5a (114860253): sphingosine 1-phosphate receptor 5 [K04295]
s1pr5b (114861819): sphingosine 1-phosphate receptor 5 [K04295]
114850079: leukotriene B4 receptor 1 [K04296]
si:dkey-148a17.6 (114852782): leukotriene B4 receptor 1 [K04296]
114852783: leukotriene B4 receptor 1 [K04296]
ltb4r (114866148): leukotriene B4 receptor 1 [K04296]
ltb4r2b (114845174): leukotriene B4 receptor 2 [K04297]
rxfp1 (114864412): relaxin family peptide receptor 1 [K04306]
rxfp2a (114868962): relaxin family peptide receptor 2 [K04307]
prlh2r (114849125): prolactin releasing hormone receptor [K04314]
prlhr2a (114863164): prolactin releasing hormone receptor [K04314]
114866813: prolactin releasing hormone receptor [K04314]
si:dkey-202l22.3 (114868507): prolactin releasing hormone receptor [K04314]
mchr1a (114862710): melanin-concentrating hormone receptor 1 [K04320]
114851258: cysteinyl leukotriene receptor 1 [K04322]
cysltr1 (114864999): cysteinyl leukotriene receptor 1 [K04322]
calcr (114865750): calcitonin receptor [K04576]
calcrla (114847469): calcitonin receptor-like [K04577]
calcrlb (114851359): calcitonin receptor-like [K04577]
calcrl2 (114858758): calcitonin receptor-like [K04577]
114845891: corticotropin releasing hormone receptor 1 [K04578]
crhr1 (114860354): corticotropin releasing hormone receptor 1 [K04578]
crhr2 (114844491): corticotropin releasing hormone receptor 2 [K04579]
114846347: glucagon-like peptide 2 receptor [K04582]
114845719: glucagon receptor [K04583]
gcgrb (114859946): glucagon receptor [K04583]
gcgra (114860761): glucagon receptor [K04583]
ghrhrl (114854702): growth hormone releasing hormone receptor [K04584]
pth1r (114843903): parathyroid hormone receptor 1 [K04585]
pth3r (114846069): parathyroid hormone receptor 1 [K04585]
pth2ra (114847542): parathyroid hormone receptor 2 [K04586]
adcyap1r1a (114843992): pituitary adenylate cyclase-activating polypeptide type I receptor [K04587]
adcyap1r1b (114853413): pituitary adenylate cyclase-activating polypeptide type I receptor [K04587]
sctr (114867321): secretin receptor [K04588]
ghrhra (114843993): vasoactive intestinal peptide receptor 1 [K04589]
ghrhrb (114853414): vasoactive intestinal peptide receptor 1 [K04589]
vipr1b (114854058): vasoactive intestinal peptide receptor 1 [K04589]
grm1b (114848636): metabotropic glutamate receptor 1 [K04603]
grm1a (114849174): metabotropic glutamate receptor 1 [K04603]
grm5b (114867491): metabotropic glutamate receptor 5 [K04604]
grm5a (114869296): metabotropic glutamate receptor 5 [K04604]
grm2b (114855212): metabotropic glutamate receptor 2 [K04605]
grm2a (114855778): metabotropic glutamate receptor 2 [K04605]
grm3 (114857731): metabotropic glutamate receptor 3 [K04606]
grm6b (114855939): metabotropic glutamate receptor 6 [K04608]
114858455: metabotropic glutamate receptor 7-like [K04609]
grm8b (114857849): metabotropic glutamate receptor 8 [K04610]
grm8a (114862863): metabotropic glutamate receptor 8 [K04610]
gabbr1a (114843132): gamma-aminobutyric acid type B receptor [K04615]
114843627: gamma-aminobutyric acid type B receptor [K04615]
gabbr2 (114865733): gamma-aminobutyric acid type B receptor [K04615]
gabbr1b (114865914): gamma-aminobutyric acid type B receptor [K04615]
gpr156 (114846884): gamma-aminobutyric acid type B receptor-like [K04617]
chrna1 (114870638): nicotinic acetylcholine receptor alpha-1 [K04803]
chrna2b (114849565): nicotinic acetylcholine receptor alpha-2 [K04804]
114851176: nicotinic acetylcholine receptor alpha-2 [K04804]
chrna3 (114852092): nicotinic acetylcholine receptor alpha-3 [K04805]
114858858: nicotinic acetylcholine receptor alpha-4 [K04806]
chrna5 (114852096): nicotinic acetylcholine receptor alpha-5 [K04807]
chrna6 (114857064): nicotinic acetylcholine receptor alpha-6 [K04808]
114864843: nicotinic acetylcholine receptor alpha-6 [K04808]
114843655: nicotinic acetylcholine receptor alpha-7 [K04809]
chrna7a (114851812): nicotinic acetylcholine receptor alpha-7 [K04809]
chrna8 (114859869): nicotinic acetylcholine receptor alpha-7 [K04809]
114864806: nicotinic acetylcholine receptor alpha-7 [K04809]
chrna11 (114865406): nicotinic acetylcholine receptor alpha-7 [K04809]
chrna9a (114856661): nicotinic acetylcholine receptor alpha-9 [K04810]
114864407: nicotinic acetylcholine receptor alpha-9 [K04810]
chrna10a (114868585): nicotinic acetylcholine receptor alpha-10 [K04811]
114870051: nicotinic acetylcholine receptor alpha-10 [K04811]
chrnb1l (114844542): nicotinic acetylcholine receptor beta-1 [K04812]
chrnb1 (114851200): nicotinic acetylcholine receptor beta-1 [K04812]
chrnb2 (114843589): nicotinic acetylcholine receptor beta-2 [K04813]
chrnb5a (114861496): nicotinic acetylcholine receptor beta-2 [K04813]
114864840: nicotinic acetylcholine receptor beta-2 [K04813]
chrnb3a (114859960): nicotinic acetylcholine receptor beta-3 [K04814]
114864844: nicotinic acetylcholine receptor beta-3 [K04814]
chrnb4 (114852684): nicotinic acetylcholine receptor beta-4 [K04815]
chrnd (114853532): nicotinic acetylcholine receptor delta [K04816]
chrne (114869512): nicotinic acetylcholine receptor epsilon [K04817]
chrng (114844325): nicotinic acetylcholine receptor gamma [K04818]
114858179: trace amine-associated receptor 13c-like [K05051]
mchr2b (114864752): melanin-concentrating hormone receptor 2 [K05054]
lepr (114854057): leptin receptor [K05062]
114851147: growth hormone receptor [K05080]
ghra (114862264): growth hormone receptor [K05080]
ghrb (114866558): growth hormone receptor [K05080]
prlra (114867275): prolactin receptor [K05081]
gabra5 (114853200): gamma-aminobutyric acid receptor subunit alpha [K05175]
gabra6a (114863909): gamma-aminobutyric acid receptor subunit alpha [K05175]
114864290: gamma-aminobutyric acid receptor subunit alpha [K05175]
gabra4 (114864382): gamma-aminobutyric acid receptor subunit alpha [K05175]
114867313: gamma-aminobutyric acid receptor subunit alpha [K05175]
gabra3 (114869257): gamma-aminobutyric acid receptor subunit alpha [K05175]
gabra6b (114869391): gamma-aminobutyric acid receptor subunit alpha [K05175]
gabra1 (114869392): gamma-aminobutyric acid receptor subunit alpha [K05175]
gabrb3 (114853198): gamma-aminobutyric acid receptor subunit beta [K05181]
gabrb2a (114863905): gamma-aminobutyric acid receptor subunit beta [K05181]
114867274: gamma-aminobutyric acid receptor subunit beta [K05181]
114869390: gamma-aminobutyric acid receptor subunit beta [K05181]
gabrd (114858177): gamma-aminobutyric acid receptor subunit delta [K05184]
gabrg1 (114848493): gamma-aminobutyric acid receptor subunit gamma [K05186]
114853201: gamma-aminobutyric acid receptor subunit gamma [K05186]
114867345: gamma-aminobutyric acid receptor subunit gamma [K05186]
gabrg2 (114869237): gamma-aminobutyric acid receptor subunit gamma [K05186]
gabrp (114864815): gamma-aminobutyric acid receptor subunit pi [K05189]
gabrzb (114870755): gamma-aminobutyric acid receptor subunit pi [K05189]
gabrr2a (114848534): gamma-aminobutyric acid receptor subunit rho [K05190]
114848831: gamma-aminobutyric acid receptor subunit rho [K05190]
114852886: gamma-aminobutyric acid receptor subunit rho [K05190]
gabrr3a (114869315): gamma-aminobutyric acid receptor subunit rho [K05190]
gabrb4 (114869333): gamma-aminobutyric acid receptor subunit theta [K05192]
glra1 (114864187): glycine receptor alpha-1 [K05193]
glra2 (114847434): glycine receptor alpha-2 [K05194]
114851778: glycine receptor beta [K05196]
glrbb (114864605): glycine receptor beta [K05196]
gria1a (114865072): glutamate receptor 1 [K05197]
114869096: glutamate receptor 1 [K05197]
114851284: glutamate receptor 2 [K05198]
gria2b (114864042): glutamate receptor 2 [K05198]
gria3b (114863934): glutamate receptor 3 [K05199]
gria3a (114869567): glutamate receptor 3 [K05199]
gria4a (114868259): glutamate receptor 4 [K05200]
gria4b (114869268): glutamate receptor 4 [K05200]
114868427: glutamate receptor, ionotropic kainate 1 [K05201]
grik1a (114869650): glutamate receptor, ionotropic kainate 1 [K05201]
grik2 (114842678): glutamate receptor, ionotropic kainate 2 [K05202]
114849248: glutamate receptor, ionotropic kainate 2 [K05202]
grik3 (114843684): glutamate receptor, ionotropic kainate 3 [K05203]
grik4 (114867977): glutamate receptor, ionotropic kainate 4 [K05204]
grik5 (114842623): glutamate receptor, ionotropic kainate 5 [K05205]
114866081: glutamate receptor, ionotropic kainate 5 [K05205]
grid1b (114846047): glutamate receptor delta-1 subunit [K05206]
grid1a (114870347): glutamate receptor delta-1 subunit [K05206]
grid2 (114862905): glutamate receptor delta-2 subunit [K05207]
grin1b (114861657): glutamate receptor ionotropic, NMDA 1 [K05208]
grin1a (114866502): glutamate receptor ionotropic, NMDA 1 [K05208]
grin2aa (114860803): glutamate receptor ionotropic, NMDA 2A [K05209]
grin2bb (114853553): glutamate receptor ionotropic, NMDA 2B [K05210]
114860140: glutamate receptor ionotropic, NMDA 2B [K05210]
114845782: glutamate receptor ionotropic, NMDA 2C [K05211]
grin2ca (114860594): glutamate receptor ionotropic, NMDA 2C [K05211]
grin2db (114843023): glutamate receptor ionotropic, NMDA 2D [K05212]
grin2da (114866071): glutamate receptor ionotropic, NMDA 2D [K05212]
grin3a (114866686): glutamate receptor ionotropic, NMDA 3A [K05213]
114848193: glutamate receptor ionotropic, NMDA 3B [K05214]
grin3bb (114854820): glutamate receptor ionotropic, NMDA 3B [K05214]
p2rx2 (114862904): P2X purinoceptor 2 [K05216]
p2rx3b (114851765): P2X purinoceptor 3 [K05217]
p2rx3a (114864446): P2X purinoceptor 3 [K05217]
p2rx4b (114863252): P2X purinoceptor 4 [K05218]
p2rx5 (114870068): P2X purinoceptor 5 [K05219]
p2rx7 (114861592): P2X purinoceptor 7 isoform X1 [K05220]
trpv1 (114869148): transient receptor potential cation channel subfamily V member 1 [K05222]
nmbb (114852486): neuromedin B [K05223]
grp (114866652): gastrin-releasing peptide [K05224]
apln (114864506): apelin [K05225]
114856323: endothelin-3 [K05227]
edn3b (114859463): endothelin-3 [K05227]
114849221: proopiomelanocortin [K05228]
114851167: proopiomelanocortin [K05228]
pmchl (114866898): pro-melanin-concentrating hormone [K05229]
114842492: neuropeptide Y [K05232]
npy (114865854): pro-neuropeptide Y [K05232]
pyyb (114845370): peptide YY [K05233]
pyya (114860647): peptide YY [K05233]
nts (114857982): neurotensin [K05235]
114843991: somatostatin [K05237]
sst1.2 (114868129): somatostatin [K05237]
sst1.1 (114868702): somatostatin [K05237]
sst7 (114859418): cortistatin [K05238]
114843255: tachykinin 1 [K05239]
tac1 (114865916): tachykinin 1 [K05239]
tac3a (114859177): tachykinin 3 [K05240]
avp (114861986): arginine vasopressin [K05242]
114862916: oxytocin-neurophysin 1 [K05243]
gal (114857901): galanin [K05244]
hcrt (114860073): hypocretin (orexin) neuropeptide [K05246]
npffl (114855249): neuropeptide FF-amide peptide [K05247]
114858804: urotensin 2 [K05248]
nmu (114853750): neuromedin U [K05249]
gnrh2 (114856000): gonadotropin-releasing hormone [K05252]
trh (114858342): thyrotropin-releasing hormone [K05253]
ghrl (114855406): ghrelin [K05254]
114844503: corticotropin-releasing hormone [K05256]
crhb (114854704): corticotropin-releasing hormone [K05256]
114856221: urocortin 2/3 [K05257]
ucn3l (114863232): urocortin 2/3 [K05257]
gcgb (114846715): glucagon [K05259]
114865985: glucagon [K05259]
ghrh (114855924): growth hormone-releasing hormone [K05260]
121202326: parathyroid hormone [K05261]
adcyap1b (114844922): pituitary adenylate cyclase-activating polypeptide [K05262]
114854356: pituitary adenylate cyclase-activating polypeptide [K05262]
vip (114842211): vasoactive intestinal peptide [K05264]
114860689: motilin receptor [K05266]
mlnr (114867740): motilin receptor [K05266]
npb (114842991): preproneuropeptide B [K05267]
114861069: preproneuropeptide B [K05267]
prlh2 (114853842): prolactin-releasing peptide [K05269]
114862949: leptin [K05424]
gh1 (114861059): growth hormone [K05438]
smtla (114868472): growth hormone [K05438]
prl (114861109): prolactin [K05439]
prl2 (114861641): prolactin [K05439]
thrab (114846502): thyroid hormone receptor alpha-B isoform X1 [K05547]
114860635: thyroid hormone receptor alpha isoform X3 [K05547]
tspo (114856175): translocator protein [K05770]
nr3c1 (114864127): glucocorticoid receptor [K05771]
114870082: glucocorticoid receptor-like isoform X1 [K05771]
114862987: islet amyloid polypeptide [K08039]
thrb (114866216): thyroid hormone receptor beta isoform X2 [K08362]
kiss1ra (114844428): KISS1 receptor [K08374]
npffr2a (114861651): neuropeptide FF receptor 2 [K08375]
114863002: neuropeptide FF receptor 2 [K08375]
114867418: neuropeptide FF receptor 2 [K08375]
npbwr2b (114859367): neuropeptides B/W receptor 2 [K08377]
p2ry8 (114846851): P2Y purinoceptor 8 [K08386]
114868230: P2Y purinoceptor 13-like [K08388]
114868558: P2Y purinoceptor 13-like [K08388]
114868588: P2Y purinoceptor 13-like isoform X1 [K08388]
114844567: relaxin family peptide receptor 3 [K08397]
rxfp3.3a1 (114852206): relaxin family peptide receptor 3 [K08397]
114852511: relaxin family peptide receptor 3 [K08397]
rxfp3.2b (114854342): relaxin family peptide receptor 3 [K08397]
rxfp3.3b (114857929): relaxin family peptide receptor 3 [K08397]
114865362: relaxin family peptide receptor 3 [K08397]
rxfp3 (114866440): relaxin family peptide receptor 3 [K08397]
lhb (114870737): lutropin subunit beta [K08521]
cga (114848865): glycoprotein hormones alpha chain [K08522]
agt (114870387): angiotensinogen [K09821]
calca (114857434): calcitonin [K12332]
adma (114851874): adrenomedullin [K12333]
114857346: adrenomedullin [K12333]
pdyn (114859087): proenkephalin-B isoform X2 [K15840]
edn1 (114865271): endothelin-1 [K16366]
114843300: endothelin-2 [K16367]
si:ch211-202p1.5 (114850023): endothelin-2 [K16367]
edn2 (114866296): endothelin-2 [K16367]
pgrmc2 (114848568): membrane-associated progesterone receptor component 2 [K17278]
pgrmc1 (114869007): membrane-associated progesterone receptor component 1 [K17278]
114845121: proenkephalin-A-like [K18832]
rln3b (114855573): relaxin 3 [K22000]
rln3a (114860376): relaxin 3 [K22000]
rln1 (114866851): relaxin 3 [K22000]
114844071: insulin-like 5 [K22001]
insl3 (114845180): insulin-like 5 [K22001]
insl5a (114853331): insulin-like 5 [K22001]
ucn1 (114849379): urocortin [K23142]
pth2 (114848967): tuberoinfundibular peptide of 39 residues [K23143]
lypd6 (114851075): Ly-6/uPAR domain-containing protein 6 [K25367]
gpha2 (114865702): glycoprotein hormone alpha-2 [K25483]
gphb5 (114848156): glycoprotein hormone beta-5 [K25484]
114865691: glycoprotein hormone beta-5 [K25484]
nms (114847765): neuromedin S [K25690]
npvf (114865843): pro-FMRFamide-related neuropeptide VF [K25692]
114857133: spexin [K25694]
spx (114861399): spexin [K25694]
114855070: opioid growth factor receptor [K27951]
ogfr (114859156): opioid growth factor receptor [K27951]
ogfrl1 (114870750): opioid growth factor receptor [K27951]
